A KEGG organism pathway
Organism: Vidua macroura (Pin-tailed whydah) (Eukaryotes > Animals > Birds > Passeriformes)
Genes are placed on KEGG's reference pathway by orthology. The organism may not use every step.
Only part of this genome's gene assignments is listed here.

Genes
- ITGB1 (128812162): integrin beta 1 [K05719]
- ITGA2 (128822147): integrin alpha 2 [K06481]

The pathway described above: Virion - Rotavirus - Vidua macroura (Pin-tailed whydah)
KEGG pathway vmc03271
Class: Genetic Information Processing > Information processing in viruses
